Phosphatidylethanolamine biosynthesis in Onishia taeanensis

Class: Phospholipid metabolism. Proteins placed by automatic annotation (unreviewed entries).

Sub-pathway: phosphatidylethanolamine from CDP-diacylglycerol
Step 2 of 2: phosphatidylserine decarboxylase (EC 4.1.1.65). Genes: psd (SAMN05216571_101315, A0A1G7N9V7)
  a 1,2-diacyl-sn-glycero-3-phospho-L-serine + H(+) = a 1,2-diacyl-sn-glycero-3-phosphoethanolamine + CO2 [RHEA:20828]
